LPS lipid A biosynthesis in Roseimaritima ulvae

Class: Bacterial outer membrane biogenesis. Proteins placed by automatic annotation (unreviewed entries).

Member: UDP-3-O-(3-hydroxymyristoyl)glucosamine N-acyltransferase (EC 2.3.1.191). Genes: lpxD (UC8_46630, A0A5B9R7G0)
  a UDP-3-O-[(3R)-3-hydroxyacyl]-alpha-D-glucosamine + a (3R)-hydroxyacyl-[ACP] = a UDP-2-N,3-O-bis[(3R)-3-hydroxyacyl]-alpha-D-glucosamine + holo-[ACP] + H(+) [RHEA:53836]
